Arginine and proline metabolism in Ehrlichia minasensis UFMG EV
Subsystem of EMBL GEMs Ehrlichia minasensis UFMG EV, a genome-scale metabolic model of Ehrlichia minasensis UFMG EV. It holds 14 reactions and 10 genes.
The model file names no subsystems; reactions are grouped by the subsystem or pathway that their identifiers have in BiGG, VMH, KEGG or MetaCyc, so a group may be only a fragment of its pathway.

1. 4-aminobutyrate transaminase, EC 2.6.1.19
   4-Aminobutanoate + 2-Oxoglutarate -> L-Glutamate + Succinic semialdehyde  (cytosol)
   Genes: WP_045170781.1

2. N-acetylglutamate synthase, EC 2.3.1.1
   Acetyl-CoA + L-Glutamate -> N-Acetyl-L-glutamate + CoA + H+  (cytosol)
   Genes: WP_045171497.1

3. Acetylglutamate kinase, EC 2.7.2.8
   N-Acetyl-L-glutamate + ATP -> N-Acetyl-L-glutamyl 5-phosphate + ADP  (cytosol)
   Genes: WP_045171559.1

4. N-acetyl-g-glutamyl-phosphate reductase, EC 1.2.1.38
   N-Acetyl-L-glutamate 5-semialdehyde + NADP+ + Phosphate <-> N-Acetyl-L-glutamyl 5-phosphate + H+ + NADPH  (cytosol)

5. Acetylornithine transaminase, EC 2.6.1.11
   N2-Acetyl-L-ornithine + 2-Oxoglutarate <-> N-Acetyl-L-glutamate 5-semialdehyde + L-Glutamate  (cytosol)
   Genes: WP_045170781.1

6. Carbamoyl-phosphate synthase (glutamine-hydrolysing), EC 6.3.5.5
   2 ATP + L-Glutamine + H2O + Bicarbonate -> 2 ADP + Carbamoyl phosphate + L-Glutamate + 2 H+ + Phosphate  (cytosol)
   Genes: WP_045171256.1 or WP_045171425.1 or (WP_045171256.1 and WP_045171425.1)

7. Ornithine carbamoyltransferase, EC 2.1.3.3
   Carbamoyl phosphate + Ornithine <-> L-Citrulline + H+ + Phosphate  (cytosol)
   Genes: WP_045171145.1

8. Argininosuccinate synthase, EC 6.3.4.5
   L-Aspartate + ATP + L-Citrulline -> AMP + N(omega)-(L-Arginino)succinate + H+ + Diphosphate  (cytosol)
   Genes: WP_045171494.1

9. Argininosuccinate lyase, EC 4.3.2.1
   N(omega)-(L-Arginino)succinate <-> L-Arginine + Fumarate  (cytosol)
   Genes: WP_045170831.1

10. Ornithine transaminase, EC 2.6.1.13
   2-Oxoglutarate + Ornithine -> L-Glutamate + L-Glutamate 5-semialdehyde  (cytosol)
   Genes: WP_045170781.1

11. L-glutamate 5-semialdehyde dehydratase (spontaneous)
   L-Glutamate 5-semialdehyde -> 1-Pyrroline-5-carboxylate + H+ + H2O  (cytosol)
   Genes: none (spontaneous)

12. 1-pyrroline-5-carboxylate dehydrogenase, EC 1.5.1.12
   1-Pyrroline-5-carboxylate + 2 H2O + NAD+ -> L-Glutamate + H+ + NADH  (cytosol)
   Genes: WP_045171501.1

13. Pyrroline-5-carboxylate reductase, EC 1.5.1.2
   1-Pyrroline-5-carboxylate + 2 H+ + NADPH -> NADP+ + L-Proline  (cytosol)
   Genes: WP_045171203.1

14. Proline dehydrogenase, EC 1.5.99.8
   FAD + L-Proline -> 1-Pyrroline-5-carboxylate + FADH2 + H+  (cytosol)
   Genes: WP_045171501.1